# D-Amino acid metabolism - Paracoccus saliphilus
KEGG pathway psap00470
Organism: Paracoccus saliphilus (Prokaryotes > Bacteria > Alphaproteobacteria > Paracoccus)
The steps and any description are KEGG's general ones. This genome's genes are matched to them by orthology.
Class: Metabolism > Metabolism of other amino acids

## Reactions
2,5-Dioxopentanoate => 2-Oxoglutarate. 2,5-Dioxopentanoate + NADP+ + H2O <=> 2-Oxoglutarate + NADPH + H+ (R00264, EC 1.2.1.26). Catalysed by 2,5-dioxopentanoate dehydrogenase: JHX88_00720, JHX88_03675, JHX88_10695.
D-Ornithine <=> 5-Amino-2-oxopentanoic acid. D-Ornithine + 2-Oxo acid <=> 5-Amino-2-oxopentanoic acid + D-Amino acid (R02459, EC 2.6.1.21). Catalysed by D-alanine transaminase: JHX88_00590, JHX88_01980.
D-Arginine <=> 5-Guanidino-2-oxopentanoate. D-Arginine + 2-Oxo acid <=> 5-Guanidino-2-oxopentanoate + D-Amino acid (R02924, EC 2.6.1.21). Catalysed by D-alanine transaminase: JHX88_00590, JHX88_01980.
L-Alanine <=> D-Alanine (R00401, EC 5.1.1.1). Catalysed by alanine racemase: alr (JHX88_05900).
D-Alanine <=> Pyruvate. D-Alanine + 2-Oxoglutarate <=> Pyruvate + D-Glutamate (R01148, EC 2.6.1.21). Catalysed by D-alanine transaminase: JHX88_00590, JHX88_01980.
D-Alanine => D-Alanyl-D-alanine. ATP + 2 D-Alanine <=> ADP + Orthophosphate + D-Alanyl-D-alanine (R01150, EC 6.3.2.4). Catalysed by D-alanine-D-alanine ligase: JHX88_13895.
D-Alanine <=> Pyruvate. D-Amino acid + Pyruvate <=> 2-Oxo acid + D-Alanine (R01344, EC 2.6.1.21). Catalysed by D-alanine transaminase: JHX88_00590, JHX88_01980.
D-Glutamine => D-Glutamate. D-Glutamine + H2O <=> D-Glutamate + Ammonia (R01579, EC 3.5.1.2). Catalysed by phosphoribosylformylglycinamidine synthase subunit PurQ / glutaminase: purQ (JHX88_04525).
D-Glutamate => UDP-N-acetylmuramoyl-L-alanyl-D-glutamate. ATP + UDP-N-acetylmuramoyl-L-alanine + D-Glutamate <=> ADP + Orthophosphate + UDP-N-acetylmuramoyl-L-alanyl-D-glutamate (R02783, EC 6.3.2.9). Catalysed by UDP-N-acetylmuramoylalanine--D-glutamate ligase: JHX88_04420.
L-Glutamate <=> D-Glutamate (R00260, EC 5.1.1.3). Catalysed by glutamate racemase: JHX88_09540.
D-Phenylalanine <=> Phenylpyruvate. D-Phenylalanine + 2-Oxoglutarate <=> Phenylpyruvate + D-Glutamate (R01582, EC 2.6.1.21). Catalysed by D-alanine transaminase: JHX88_00590, JHX88_01980.
LL-2,6-Diaminoheptanedioate <=> meso-2,6-Diaminoheptanedioate (R02735, EC 5.1.1.7). Catalysed by diaminopimelate epimerase: JHX88_06625.
meso-2,6-Diaminoheptanedioate => L-Lysine. meso-2,6-Diaminoheptanedioate <=> L-Lysine + CO2 (R00451, EC 4.1.1.20). Catalysed by diaminopimelate decarboxylase: lysA (JHX88_18850).
D-Lysine => 6-Amino-2-oxohexanoate. D-Lysine + 2-Oxo acid <=> 6-Amino-2-oxohexanoate + D-Amino acid (R02851, EC 2.6.1.21). Catalysed by D-alanine transaminase: JHX88_00590, JHX88_01980.
